Exiguobacterium sp. PFWT01
==========================

Carbohydrate-active enzymes of this genome, by CAZy family (locus or protein name [GenBank protein]).
Taxonomy ID: 2829816
Lineage: cellular organisms; Bacteria; Bacillati; Bacillota; Bacilli; Caryophanales; Caryophanales incertae sedis; Caryophanales Family XII. Incertae Sedis; Exiguobacterium; unclassified Exiguobacterium
Glycoside Hydrolases (GH) in 40 proteins; GlycosylTransferases (GT) in 26 proteins; Carbohydrate Esterases (CE) in 3 proteins; Carbohydrate-Binding Modules (CBM) in 10 proteins

GH1 (6): KD909_12705 [QUP86773.1]; KD909_07420 (BglA) [QUP88537.1]; KD909_14200 (AscB) [QUP87045.1]; KD909_12680 [QUP86768.1]; KD909_03470 (LacG) [QUP87808.1]; KD909_14170 [QUP88678.1]
GH3 (2): KD909_01855 [QUP87499.1]; KD909_14705 [QUP87140.1]
GH4 (1): KD909_03135 [QUP87742.1]
GH5 (1): KD909_03810 [QUP87873.1]
GH13 (10): KD909_02805 [QUP87680.1]; KD909_12135 [QUP86673.1]; KD909_10930 [QUP86464.1]; KD909_13905 [QUP86989.1]; KD909_14420 [QUP88682.1]; KD909_04010 (TreC) [QUP87908.1]; KD909_02495 [QUP87622.1]; KD909_05860 [QUP88251.1]; KD909_01835 (AmyS) [QUP87495.1]; KD909_02025 [QUP87531.1]
GH16+CBM4+CBM4+CBM4 (1): KD909_14665 [QUP87133.1]
GH23 (1): KD909_15475 [QUP88772.1]
GH31 (1): KD909_01495 [QUP87428.1]
GH32 (2): KD909_02455 [QUP87615.1]; KD909_07700 [QUP85861.1]
GH57+GT4 (1): KD909_05905 (fragment) [QUP88259.1]
GH65 (2): KD909_10915 [QUP86461.1]; KD909_02460 [QUP87616.1]
GH73 (2): KD909_11940 [QUP86639.1]; KD909_06240 [QUP88604.1]
GH170 (1): KD909_01910 [QUP87509.1]
GH171 (1): KD909_03540 [QUP87821.1]
GHnc (3): KD909_02750 [QUP87669.1]; KD909_12780 [QUP86788.1]; KD909_07035 [QUP88467.1]
GT2 (8): KD909_06900 [QUP88444.1]; KD909_04930 [QUP88078.1]; KD909_02845 [QUP87687.1]; KD909_03375 [QUP87789.1]; KD909_03365 [QUP87787.1]; KD909_10985 [QUP86475.1]; KD909_02890 [QUP87695.1]; KD909_02910 [QUP87699.1]
GT4 (6): KD909_04470 [QUP87992.1]; KD909_02770 (PelF) [QUP87673.1]; KD909_02840 [QUP87686.1]; KD909_02000 [QUP87526.1]; KD909_08410 (BshA) [QUP85991.1]; KD909_04465 [QUP87991.1]
GT5 (1): KD909_11275 (GlgA) [QUP86530.1]
GT28 (1): KD909_09285 (MurG) [QUP86158.1]
GT35 (1): KD909_11270 [QUP86529.1]
GT51 (3): KD909_08330 [QUP85975.1]; KD909_11290 [QUP86532.1]; KD909_05220 [QUP88132.1]
GT119 (2): KD909_09685 [QUP86229.1]; KD909_09445 [QUP86185.1]
GT122 (1): KD909_02850 [QUP87688.1]
GTnc (2): KD909_02875 [QUP87693.1]; KD909_04150 [QUP87935.1]
CE4+CBM50+CBM50+CBM50 (1): KD909_14000 [QUP87008.1]
CE9 (1): KD909_12290 (NagA) [QUP86704.1]
CE14 (1): KD909_08415 (Bshb1) [QUP85992.1]
CBM34+GH13 (1): KD909_10950 [QUP86468.1]
CBM41+CBM41+CBM48+GH13 (1): KD909_03610 (PulA) [QUP87834.1]
CBM41+GH13 (1): KD909_00060 [QUP87194.1]
CBM48+GH13 (2): KD909_13455 (PulA) [QUP86905.1]; KD909_05085 (PulA) [QUP88108.1]
CBM50 (1): KD909_02970 [QUP87711.1]
CBM50+CBM50 (1): KD909_07375 [QUP88530.1]